UMP biosynthesis via de novo pathway in Phycomyces blakesleeanus NRRL 1555(-)

Class: Pyrimidine metabolism. Proteins placed by automatic annotation (unreviewed entries).

Sub-pathway: (S)-dihydroorotate from bicarbonate
Step 2 of 3: aspartate carbamoyltransferase (EC 2.1.3.2); carbamoyl-phosphate synthase (glutamine-hydrolyzing) (EC 6.3.5.5); carbamoyl-phosphate synthase (ammonia) (EC 6.3.4.16); glutaminase (EC 3.5.1.2). Genes: PHYBLDRAFT_113947 (A0A162PR45), PHYBLDRAFT_184335 (A0A162V796), PHYBLDRAFT_74982 (A0A167KWA3)
  carbamoyl phosphate + L-aspartate = N-carbamoyl-L-aspartate + phosphate + H(+) [RHEA:20013]
  hydrogencarbonate + L-glutamine + 2 ATP + H2O = carbamoyl phosphate + L-glutamate + 2 ADP + phosphate + 2 H(+) [RHEA:18633]
  hydrogencarbonate + NH4(+) + 2 ATP = carbamoyl phosphate + 2 ADP + phosphate + 2 H(+) [RHEA:18029]
  L-glutamine + H2O = L-glutamate + NH4(+) [RHEA:15889]

Sub-pathway: UMP from orotate
Step 2 of 2: orotidine-5'-phosphate decarboxylase (EC 4.1.1.23). Genes: pyrG (PHYBLDRAFT_200801, A0A162TZH2)
  orotidine 5'-phosphate + H(+) = UMP + CO2 [RHEA:11596]

Not placed at a step:
Member: dihydroorotate oxidase (fumarate) (EC 1.3.98.1). Genes: PHYBLDRAFT_177367 (A0A167N250)
  (S)-dihydroorotate + fumarate = orotate + succinate [RHEA:30059]
Other members. Genes: PHYBLDRAFT_129314 (A0A162V808), PHYBLDRAFT_126401 (A0A167LI56)
